# Valine, leucine and isoleucine biosynthesis - Neisseria weixii
KEGG pathway nwx00290
Organism: Neisseria weixii (Prokaryotes > Bacteria > Betaproteobacteria > Neisseria)
Genes are placed on KEGG's reference pathway by orthology. The organism may not use every step.
Class: Metabolism > Amino acid metabolism

[Valine/isoleucine biosynthesis, pyruvate => valine / 2-oxobutanoate => isoleucine (module M00019, complete in this genome)]
1. Pyruvate => (S)-2-Acetolactate. (S)-2-Acetolactate + CO2 <=> 2 Pyruvate (R00226, EC 2.2.1.6). Catalysed by acetolactate synthase I/II/III large subunit: ilvB (CGZ65_02550); acetolactate synthase I/III small subunit: CGZ65_02555.
2. (S)-2-Acetolactate <=> 3-Hydroxy-3-methyl-2-oxobutanoic acid (R05071, EC 1.1.1.86). Catalysed by ketol-acid reductoisomerase: CGZ65_02565.
3. 3-Hydroxy-3-methyl-2-oxobutanoic acid <=> (R)-2,3-Dihydroxy-3-methylbutanoate. (R)-2,3-Dihydroxy-3-methylbutanoate + NADP+ <=> 3-Hydroxy-3-methyl-2-oxobutanoic acid + NADPH + H+ (R04440, EC 1.1.1.86). Catalysed by ketol-acid reductoisomerase: CGZ65_02565.
- Alternative to steps 2-3: (S)-2-Acetolactate => (R)-2,3-Dihydroxy-3-methylbutanoate. (R)-2,3-Dihydroxy-3-methylbutanoate + NADP+ <=> (S)-2-Acetolactate + NADPH + H+ (R04439, EC 1.1.1.86). Catalysed by ketol-acid reductoisomerase: CGZ65_02565.
4. (R)-2,3-Dihydroxy-3-methylbutanoate => 3-Methyl-2-oxobutanoic acid. (R)-2,3-Dihydroxy-3-methylbutanoate <=> 3-Methyl-2-oxobutanoic acid + H2O (R04441, EC 4.2.1.9). Catalysed by dihydroxy-acid dehydratase: CGZ65_07545.
5. 3-Methyl-2-oxobutanoic acid => L-Valine. L-Valine + 2-Oxoglutarate <=> 3-Methyl-2-oxobutanoic acid + L-Glutamate (R01214, EC 2.6.1.42). Catalysed by branched-chain amino acid aminotransferase: CGZ65_11445.
6. New starting compound: 2-Oxobutanoate => (S)-2-Aceto-2-hydroxybutanoate. Pyruvate + 2-Oxobutanoate <=> (S)-2-Aceto-2-hydroxybutanoate + CO2 (R08648, EC 2.2.1.6). Catalysed by acetolactate synthase I/II/III large subunit: ilvB; acetolactate synthase I/III small subunit: CGZ65_02555.
7. (S)-2-Aceto-2-hydroxybutanoate <=> (R)-3-Hydroxy-3-methyl-2-oxopentanoate (R05069, EC 1.1.1.86). Catalysed by ketol-acid reductoisomerase: CGZ65_02565.
8. (R)-3-Hydroxy-3-methyl-2-oxopentanoate <=> (R)-2,3-Dihydroxy-3-methylpentanoate. (R)-2,3-Dihydroxy-3-methylpentanoate + NADP+ <=> (R)-3-Hydroxy-3-methyl-2-oxopentanoate + NADPH + H+ (R05068, EC 1.1.1.86). Catalysed by ketol-acid reductoisomerase: CGZ65_02565.
9. (R)-2,3-Dihydroxy-3-methylpentanoate => (S)-3-Methyl-2-oxopentanoic acid. (R)-2,3-Dihydroxy-3-methylpentanoate <=> (S)-3-Methyl-2-oxopentanoic acid + H2O (R05070, EC 4.2.1.9). Catalysed by dihydroxy-acid dehydratase: CGZ65_07545.
10. (S)-3-Methyl-2-oxopentanoic acid => L-Isoleucine. L-Isoleucine + 2-Oxoglutarate <=> (S)-3-Methyl-2-oxopentanoic acid + L-Glutamate (R02199, EC 2.6.1.42). Catalysed by branched-chain amino acid aminotransferase: CGZ65_11445.

[Leucine biosynthesis, 2-oxoisovalerate => 2-oxoisocaproate (module M00432, complete in this genome)]
1. 3-Methyl-2-oxobutanoic acid + Acetyl-CoA => alpha-Isopropylmalate. alpha-Isopropylmalate + CoA <=> Acetyl-CoA + 3-Methyl-2-oxobutanoic acid + H2O (R01213, EC 2.3.3.13). Catalysed by 2-isopropylmalate synthase: CGZ65_06495.
2. alpha-Isopropylmalate <=> (2R,3S)-3-Isopropylmalate. alpha-Isopropylmalate <=> 2-Isopropylmaleate + H2O (R03968, EC 4.2.1.33). Catalysed by 3-isopropylmalate/(R)-2-methylmalate dehydratase large subunit: leuC (CGZ65_04465); 3-isopropylmalate/(R)-2-methylmalate dehydratase small subunit: leuD (CGZ65_04450). Then: (2R,3S)-3-Isopropylmalate <=> 2-Isopropylmaleate + H2O (R04001, EC 4.2.1.33). Catalysed by 3-isopropylmalate/(R)-2-methylmalate dehydratase large subunit: leuC; 3-isopropylmalate/(R)-2-methylmalate dehydratase small subunit: leuD.
3. (2R,3S)-3-Isopropylmalate => 4-Methyl-2-oxopentanoate. (2R,3S)-3-Isopropylmalate + NAD+ <=> (2S)-2-Isopropyl-3-oxosuccinate + NADH + H+ (R04426, EC 1.1.1.85). Catalysed by 3-isopropylmalate dehydrogenase: leuB (CGZ65_04430). Then: 4-Methyl-2-oxopentanoate + CO2 <=> (2S)-2-Isopropyl-3-oxosuccinate (R01652). Non-enzymatic.

[Isoleucine biosynthesis, pyruvate => 2-oxobutanoate (module M00535, partly present)]
1. Pyruvate => (R)-2-Methylmalate. Reaction R07399. No gene is listed for this step.
2. (R)-2-Methylmalate => 2-Methylmaleate. (R)-2-Methylmalate <=> 2-Methylmaleate + H2O (R03896, EC 4.2.1.35). Catalysed by 3-isopropylmalate/(R)-2-methylmalate dehydratase large subunit: leuC; 3-isopropylmalate/(R)-2-methylmalate dehydratase small subunit: leuD.
3. 2-Methylmaleate => D-erythro-3-Methylmalate. 2-Methylmaleate + H2O <=> D-erythro-3-Methylmalate (R03898, EC 4.2.1.35). Catalysed by 3-isopropylmalate/(R)-2-methylmalate dehydratase large subunit: leuC; 3-isopropylmalate/(R)-2-methylmalate dehydratase small subunit: leuD.
4. D-erythro-3-Methylmalate => 2-Oxobutanoate. 2-Oxobutanoate + CO2 + NADH + H+ <=> D-erythro-3-Methylmalate + NAD+ (R00994, EC 1.1.1.85). Catalysed by 3-isopropylmalate dehydrogenase: leuB.

[Further reactions]
- L-Threonine => 2-Oxobutanoate. L-Threonine <=> 2-Oxobutanoate + Ammonia (R00996, EC 4.3.1.19). Catalysed by threonine dehydratase: ilvA (CGZ65_06755).
- 3-Methyl-2-oxobutanoic acid <=> L-Valine. L-Valine + Pyruvate <=> 3-Methyl-2-oxobutanoic acid + L-Alanine (R01215, EC 2.6.1.66). Catalysed by alanine-synthesizing transaminase: CGZ65_06060.
- L-Leucine <=> 4-Methyl-2-oxopentanoate. L-Leucine + 2-Oxoglutarate <=> 4-Methyl-2-oxopentanoate + L-Glutamate (R01090, EC 2.6.1.42). Catalysed by branched-chain amino acid aminotransferase: CGZ65_11445.

[Modules complete in this genome]
- Valine/isoleucine biosynthesis, pyruvate => valine / 2-oxobutanoate => isoleucine (M00019)
- Isoleucine biosynthesis, threonine => 2-oxobutanoate => isoleucine (M00570)
- Leucine biosynthesis, 2-oxoisovalerate => 2-oxoisocaproate (M00432)
